XMP biosynthesis via salvage pathway in Lysinibacillus halotolerans

Class: Purine metabolism. Proteins placed by automatic annotation (unreviewed entries).

Sub-pathway: XMP from xanthine
Step 1 of 1: xanthine phosphoribosyltransferase (EC 2.4.2.22). Genes: xpt (EC501_17900, A0A3M8GYW4)
  XMP + diphosphate = xanthine + 5-phospho-alpha-D-ribose 1-diphosphate [RHEA:10800]
